Organism: Solanum tuberosum
Source: MapMan bin assignment (Mercator4 v7, UniTato)

Genes assigned to this bin (2):
- Soltu.DM.03G015000
- Soltu.DM.05G026970

MapMan bin: RNA processing > spliceosome-mediated pre-mRNA splicing > U2-type major spliceosome > U1 snRNP complex > accessory protein activities > pre-mRNA-processing protein *(LUC7)
Identifier: 15.1.1.1.4.2
Parent bin: RNA processing > spliceosome-mediated pre-mRNA splicing > U2-type major spliceosome > U1 snRNP complex > accessory protein activities
